Organism: Homo sapiens
Evidence: text mining, prediction, high-throughput screens or automatic expansion of pathway diagrams; not curated as such by hand

Text-mined or predicted regulation:
- Transcription factors without a cited paper, each regulates transcription of [this gene product]: CEBPA, CTCF, HNF4A, MITF [PAZAR, DoRothEA confidence D]; E2F6, FOS, FOSL1, FOSL2, HDAC2, HDAC8, HEY1, JUN, JUNB, JUND, MAFF, MAFK, MAX, MYC, RAD21, REST, SP2, SPI1, TAF1, TAL1, TBP, YY1, ZBTB7A [ENCODE-distal]; HHEX [ReMap, DoRothEA confidence D]; STAT1 [ARACNe-GTEx, PAZAR, DoRothEA confidence D]; ZNF263 [ENCODE-proximal]

Target: ECD
Identifier: O95905
Protein name: Protein ecdysoneless homolog